One subsystem of EMBL GEMs Natranaerobius trueperi DSM 18760, a genome-scale metabolic model of Natranaerobius trueperi DSM 18760: 13 reactions and 12 genes.
The model file names no subsystems; reactions are grouped by the subsystem or pathway that their identifiers have in BiGG, VMH, KEGG or MetaCyc, so a group may be only a fragment of its pathway.

1. Alanyl aminopeptidase (cys-gly), EC 3.4.13.18
   Cys-Gly + H2O => L-Cysteine + Glycine  (cytosol)
   Genes: WP_089024489.1

2. Cysteine synthase  Thiosulfate, EC 2.5.1.47, 2.5.1.49, 4.2.99.8
   O-Acetyl-L-serine + Reduced thioredoxin + Thiosulfate <=> Acetate + L-Cysteine + H+ + Sulfite + Oxidized thioredoxin  (cytosol)
   Genes: WP_089023331.1

3. Cysteine Desulfhydrase, EC 4.4.1.8
   L-Cysteine + H2O => Hydrogen sulfide + Ammonium + Pyruvate  (cytosol)
   Genes: WP_089024485.1

4. Cysteine synthase, EC 2.5.1.65
   O-Acetyl-L-serine + Hydrogen sulfide => Acetate + L-Cysteine + H+  (cytosol)
   Genes: WP_089023331.1 or WP_089024380.1

5. Cysteine desulfurase
   L-Cysteine => L-Alanine + Sulfur  (cytosol)
   Genes: WP_089024489.1

6. Cysteine transaminase, EC 2.6.1.3
   2-Oxoglutarate + L-Cysteine <=> L-Glutamate + Mercaptopyruvate  (cytosol)
   Genes: WP_089023718.1

7. Cysteine synthase, EC 2.5.1.47, 2.5.1.65
   O-Acetyl-L-serine + Hydrogen sulfide => Acetate + L-Cysteine  (cytosol)
   Genes: WP_089023331.1

8. Sulfate adenyltransferase, EC 2.7.7.4
   ATP + GTP + H2O + Sulfate => Adenosine 5'-phosphosulfate + GDP + Phosphate + Diphosphate  (cytosol)
   Genes: WP_089022823.1

9. Adenylyl-sulfate kinase, EC 2.7.1.25
   Adenosine 5'-phosphosulfate + ATP => ADP + H+ + 3'-Phosphoadenylyl sulfate  (cytosol)
   Genes: WP_089023033.1

10. Phosphoadenylyl-sulfate reductase (thioredoxin), EC 1.8.4.8
   3'-Phosphoadenylyl sulfate + Reduced thioredoxin => 2 H+ + Adenosine 3',5'-bisphosphate + Sulfite + Oxidized thioredoxin  (cytosol)
   Genes: WP_089022867.1

11. 3',5'-bisphosphate nucleotidase, EC 3.1.3.7
   H2O + Adenosine 3',5'-bisphosphate => AMP + Phosphate  (cytosol)
   Genes: WP_089024374.1

12. Serine O-acetyltransferase, EC 2.3.1.30
   Acetyl-CoA + L-Serine <=> O-Acetyl-L-serine + CoA  (cytosol)
   Genes: WP_089022840.1 or WP_089024052.1

13. O-acetyl-L-serine sulfhydrylase, EC 2.5.1.47
   O-Acetyl-L-serine + Thiosulfate => Acetate + S-Sulfo-L-cysteine  (cytosol)
   Genes: WP_089023096.1 or WP_089023331.1

Genes: WP_089023033.1, WP_089023331.1, WP_089024489.1, WP_089024374.1, WP_089024485.1, WP_089024380.1, WP_089023718.1, WP_089022867.1, WP_089022823.1, WP_089022840.1, WP_089024052.1, WP_089023096.1

Subsystem: Cysteine Metabolism